MapMan bin: Cell cycle organisation > mitosis and meiosis > meiotic recombination > meiotic crossover > class I interference-sensitive crossover pathway > MSH4-MSH5 Holliday junction stabilizing heterodimer
Species: Olea europaea
Database: MapMan bin assignment (PLAZA 5.0)
Identifier: 13.3.5.5.1.2
Parent bin: Cell cycle organisation > mitosis and meiosis > meiotic recombination > meiotic crossover > class I interference-sensitive crossover pathway
Child terms with annotated genes: Cell cycle organisation > mitosis and meiosis > meiotic recombination > meiotic crossover > class I interference-sensitive crossover pathway > MSH4-MSH5 Holliday junction stabilizing heterodimer > component MSH5 (1)

Cell cycle organisation > mitosis and meiosis > meiotic recombination > meiotic crossover > class I interference-sensitive crossover pathway > MSH4-MSH5 Holliday junction stabilizing heterodimer > component MSH5 (1):
- Oeu062583.1
